One subsystem of 371142.5 (emmamglass/ProbioticsAndWomensHealth), a genome-scale metabolic model of Sphingobacterium daejeonense: 7 reactions and 15 genes.
The model file names no subsystems; reactions are grouped by the subsystem or pathway that their identifiers have in BiGG, VMH, KEGG or MetaCyc, so a group may be only a fragment of its pathway.
The model names genes by KEGG entries, such as thc:TCCBUS3UF1_17280. These are probably homologs, not this organism's own genes.

- 2-Chloro-5-methyl-cis-dienelactone + H2O <=> 2-Chloro-5-methylmaleylacetate + H+ in the cytosol. Dienelactone Hydrolase (EC 3.1.1.45), encoded by thc:TCCBUS3UF1_17280 or dpg:DESPIGER_0862 or llu:AKJ09_01258 or npu:Npun_R4685 or pwo:UX70_C0001G0595.
- 3-Chloro-2-methylmaleylacetate + H+ => 3-Chloro-2-methyldienelactone + H2O in the cytosol. Dienelactone Hydrolase (EC 3.1.1.45), encoded by thc:TCCBUS3UF1_17280 or dpg:DESPIGER_0862 or llu:AKJ09_01258 or npu:Npun_R4685 or pwo:UX70_C0001G0595.
- Toluol + NADPH + O2 + H+ => o-Cresol + H2O + NADP in the cytosol. Toluene,NADPH:oxogen oxidoreductase (2-hydroxylating) (EC 1.14.13.7), encoded by arc:ABLL_2455 or tbn:TBH_C0907 or tbn:TBH_C0908 or tbn:TBH_C0906 or tbn:TBH_C0909 or ala:BFG52_10995.
- NADPH + O2 + H+ + o-Cresol => 3-Methylcatechol + H2O + NADP in the cytosol. o-Cresol,NADPH:oxogen oxidoreductase (2-hydroxylating) (EC 1.14.13.7), encoded by arc:ABLL_2455 or tbn:TBH_C0907 or tbn:TBH_C0908 or tbn:TBH_C0906 or tbn:TBH_C0909 or ala:BFG52_10995.
- 4-Methylmuconolactone => H+ + 3-Methyl-cis,cis-muconate in the cytosol. 4-Methylmuconolactone lyase (decyclizing) (EC 5.5.1.1, 5.5.1.7), encoded by rjg:CCGE525_23665 or gms:SOIL9_38760 or sht:KO02_15945.
- 3-Methyl-cis,cis-muconate + H+ <=> 3-Methylmuconolactone in the cytosol. muconate cycloisomerase (EC 5.5.1.1), encoded by rjg:CCGE525_23665 or gms:SOIL9_38760 or sht:KO02_15945.
- 4-Methylcatechol + O2 => 3-Methyl-cis,cis-muconate + 2 H+ in the cytosol. 4-Methylcatechol:oxygen 1,2-oxidoreductase(decyclizing) (EC 1.13.11.1), encoded by fse:DI487_06995.

Genes: thc:TCCBUS3UF1_17280, dpg:DESPIGER_0862, llu:AKJ09_01258, npu:Npun_R4685, pwo:UX70_C0001G0595, arc:ABLL_2455, tbn:TBH_C0907, tbn:TBH_C0908, tbn:TBH_C0906, tbn:TBH_C0909, ala:BFG52_10995, rjg:CCGE525_23665, gms:SOIL9_38760, sht:KO02_15945, fse:DI487_06995

Subsystem: Toluene degradation